Organism: Suipraeoptans intestinalis. Proteins placed by automatic annotation (unreviewed entries).

Member: fructose-bisphosphatase (EC 3.1.3.11). Genes: fbp (FYJ34_09255, A0A6N7V2Q0)
  beta-D-fructose 1,6-bisphosphate + H2O = beta-D-fructose 6-phosphate + phosphate [RHEA:11064]
Member: glucose-6-phosphate isomerase (EC 5.3.1.9). Genes: pgi (FYJ34_06965, A0A6N7USK8)
  alpha-D-glucose 6-phosphate = beta-D-fructose 6-phosphate [RHEA:11816]
Member: triose-phosphate isomerase (EC 5.3.1.1). Genes: tpiA (FYJ34_01485, A0A6N7V110)
  D-glyceraldehyde 3-phosphate = dihydroxyacetone phosphate [RHEA:18585]
Member: phosphoenolpyruvate carboxykinase (ATP) (EC 4.1.1.49). Genes: FYJ34_02565 (A0A6N7UZB1)
  oxaloacetate + ATP = phosphoenolpyruvate + ADP + CO2 [RHEA:18617]
Member: L-serine ammonia-lyase (EC 4.3.1.17). Genes: sdaAB (FYJ34_04765, A0A6N7UZ60)
  L-serine = pyruvate + NH4(+) [RHEA:19169]

Pathway: gluconeogenesis (carbohydrate biosynthesis) in Suipraeoptans intestinalis.
